Organism: Durio zibethinus
Source: MapMan bin assignment (PLAZA 5.0)

Catalytic component CNX6 (3):
Duzib170G0394, Duzib150G0203, Duzib150G0818

Sulfur carrier component CNX7 (1):
Duzib106G1039

MapMan bin: Coenzyme metabolism > molybdenum cofactor biosynthesis > molybdopterin biosynthesis > molybdopterin synthase complex
Identifier: 7.1.2.2
Parent bin: Coenzyme metabolism > molybdenum cofactor biosynthesis > molybdopterin biosynthesis
Child terms with annotated genes: Coenzyme metabolism > molybdenum cofactor biosynthesis > molybdopterin biosynthesis > molybdopterin synthase complex > catalytic component CNX6 (3); Coenzyme metabolism > molybdenum cofactor biosynthesis > molybdopterin biosynthesis > molybdopterin synthase complex > sulfur carrier component CNX7 (1)
